Organism: Soonwooa buanensis. Proteins placed by automatic annotation (unreviewed entries).

Sub-pathway: D-alanine from L-alanine
Step 1 of 1: alanine racemase (EC 5.1.1.1). Genes: SAMN05660477_02325 (A0A1T5FVB7)
  L-alanine = D-alanine [RHEA:20249]

Pathway: D-alanine biosynthesis (amino-acid biosynthesis) in Soonwooa buanensis.
